# Biotin metabolism - Paenibacillus donghaensis
KEGG pathway pdh00780
Organism: Paenibacillus donghaensis (Prokaryotes > Bacteria > Bacilli > Paenibacillus)
Derived from the reference map by orthology, which does not show that the pathway is active here.
Class: Metabolism > Metabolism of cofactors and vitamins

Pimeloyl-ACP biosynthesis, BioC-BioH pathway, malonyl-ACP => pimeloyl-ACP (module M00572, partly present)
(1) Malonyl-[acyl-carrier protein] => Malonyl-[acp] methyl ester. Reaction R09543. No gene is listed for this step.
(2) Malonyl-[acp] methyl ester => 3-Ketoglutaryl-[acp] methyl ester. Malonyl-[acp] methyl ester + Malonyl-[acyl-carrier protein] <=> 3-Ketoglutaryl-[acp] methyl ester + CO2 + Acyl-carrier protein (R10115, EC 2.3.1.179). Catalysed by 3-oxoacyl-[acyl-carrier-protein] synthase II: fabF (B9T62_11225), B9T62_36475, B9T62_04880, B9T62_04895, fabF (B9T62_05220), B9T62_34425.
(3) 3-Ketoglutaryl-[acp] methyl ester => 3-Hydroxyglutaryl-[acp] methyl ester. 3-Ketoglutaryl-[acp] methyl ester + NADPH + H+ <=> 3-Hydroxyglutaryl-[acp] methyl ester + NADP+ (R10116, EC 1.1.1.100). Catalysed by 3-oxoacyl-[acyl-carrier protein] reductase: B9T62_16255, B9T62_12595, B9T62_06385, B9T62_11215, B9T62_36415, fabG (B9T62_04900), B9T62_21905, B9T62_23120.
(4) 3-Hydroxyglutaryl-[acp] methyl ester => Enoylglutaryl-[acp] methyl ester. 3-Hydroxyglutaryl-[acp] methyl ester <=> Enoylglutaryl-[acp] methyl ester + H2O (R10117, EC 4.2.1.59). Catalysed by 3-hydroxyacyl-[acyl-carrier-protein] dehydratase: fabZ (B9T62_21155), fabZ (B9T62_29460), B9T62_36470, B9T62_04890.
(5) Enoylglutaryl-[acp] methyl ester => Glutaryl-[acp] methyl ester. Reaction R10118. No gene is listed for this step.
(6) Glutaryl-[acp] methyl ester => 3-Ketopimeloyl-[acp] methyl ester. Glutaryl-[acp] methyl ester + Malonyl-[acyl-carrier protein] <=> 3-Ketopimeloyl-[acp] methyl ester + CO2 + Acyl-carrier protein (R10119, EC 2.3.1.179). Catalysed by 3-oxoacyl-[acyl-carrier-protein] synthase II: fabF, B9T62_36475, B9T62_04880, B9T62_04895, B9T62_34425.
(7) 3-Ketopimeloyl-[acp] methyl ester => 3-Hydroxypimeloyl-[acp] methyl ester. 3-Ketopimeloyl-[acp] methyl ester + NADPH + H+ <=> 3-Hydroxypimeloyl-[acp] methyl ester + NADP+ (R10120, EC 1.1.1.100). Catalysed by 3-oxoacyl-[acyl-carrier protein] reductase: B9T62_16255, B9T62_12595, B9T62_06385, B9T62_11215, B9T62_36415, fabG, B9T62_21905, B9T62_23120.
(8) 3-Hydroxypimeloyl-[acp] methyl ester => Enoylpimeloyl-[acp] methyl ester. 3-Hydroxypimeloyl-[acp] methyl ester <=> Enoylpimeloyl-[acp] methyl ester + H2O (R10121, EC 4.2.1.59). Catalysed by 3-hydroxyacyl-[acyl-carrier-protein] dehydratase: fabZ, B9T62_36470, B9T62_04890.
(9) Enoylpimeloyl-[acp] methyl ester => Pimeloyl-[acyl-carrier protein] methyl ester. Reaction R10122. No gene is listed for this step.
(10) Pimeloyl-[acyl-carrier protein] methyl ester => Pimeloyl-[acyl-carrier protein]. Reaction R09725. No gene is listed for this step.

Further reactions
* Biotin => Biotinyl-5'-AMP. ATP + Biotin <=> Diphosphate + Biotinyl-5'-AMP (R01074, EC 6.3.4.15). Catalysed by BirA family transcriptional regulator, biotin operon repressor / biotin---[acetyl-CoA-carboxylase] ligase: B9T62_20035.
* Biotinyl-5'-AMP => Holo-[carboxylase]. Biotinyl-5'-AMP + Apo-[carboxylase] <=> AMP + Holo-[carboxylase] (R05145, EC 6.3.4.15). Catalysed by BirA family transcriptional regulator, biotin operon repressor / biotin---[acetyl-CoA-carboxylase] ligase: B9T62_20035.
